One subsystem of 1206720.4 (emmamglass/ProbioticsAndWomensHealth), a genome-scale metabolic model of Nocardia aobensis NBRC 100429: 21 reactions and 135 genes.
The model file names no subsystems; reactions are grouped by the subsystem or pathway that their identifiers have in BiGG, VMH, KEGG or MetaCyc, so a group may be only a fragment of its pathway.
The model names genes by KEGG entries, such as slau:SLA_6496. These are probably homologs, not this organism's own genes.

1. 3-Hydroxy-2-methylpropanoate:NAD+ oxidoreductase, EC 1.1.1.31, 1.1.1.35
   (2R)-3-hydroxy-2-methylpropanoate + NAD ⇌ NADH + H+ + (2S)-2-methyl-3-oxopropanoate  (cytosol)
   Genes: slau:SLA_6496 or nfa:NFA_46610 or rop:ROP_25300 or pnp:IJ22_04600 or tmb:Thimo_0135 or mter:4434518_03471 or nno:NONO_c42200 or nno:NONO_c12160 or cyt:cce_2482 or nen:NCHU2750_39990 or nno:NONO_c02870 or kit:CFP65_7627 or blut:EW640_11700

2. Methylmalonate-Semialdehyde Dehydrogenase (Acylating), EC 1.2.1.27
   (2S)-2-methyl-3-oxopropanoate + NAD + CoA ⇌ NADH + CO2 + Propionyl-CoA  (cytosol)
   Genes: nno:NONO_c41620 or nno:NONO_c12130

3. Acetyl-Coa C-Acyltransferase, EC 2.3.1.16, 2.3.1.9
   2-Methylacetoacetyl-CoA + CoA ⇌ Acetyl-CoA + Propionyl-CoA  (cytosol)
   Genes: nno:NONO_c63080 or nno:NONO_c43070 or nno:NONO_c75070 or nno:NONO_c13420 or nno:NONO_c10910 or nno:NONO_c43390 or nno:NONO_c61440 or amq:AMETH_3191

4. Propionyl-Coa Carboxylase, EC 6.4.1.3
   ATP + Propionyl-CoA + H2CO3 → ADP + Phosphate + H+ + D-methylmalonyl-CoA  (cytosol)
   Genes: cdh:CDB402_2049 or nno:NONO_c20810 or nno:NONO_c71920 or nno:NONO_c68560 or nno:NONO_c11450 or ntp:CRH09_06545

5. Methylmalonyl-Coa Epimerase, EC 5.1.99.1
   L-methylmalonyl-CoA ⇌ D-methylmalonyl-CoA  (cytosol)
   Genes: gba:J421_4989 or rrt:4535765_04339 or erz:ER308_05845 or barc:AOA65_2206 or nno:NONO_c12700

6. Methylglutaconyl-Coa Hydratase, EC 4.2.1.18
   HMG-CoA ⇌ 3-Methylglutaconyl-CoA + H2O  (cytosol)
   Genes: roy:G3A56_19210

7. (S)-Methylmalonate semialdehyde:NAD+ oxidoreductase, EC 1.2.1.3
   H2O + NAD + 3-Oxo-2-methylpropanoate ⇌ Methylmalonate + NADH + 2 H+  (cytosol)
   Genes: nno:NONO_c42850 or nno:NONO_c11420 or nno:NONO_c50740 or nno:NONO_c61390 or nno:NONO_c61610 or sld:T261_0279 or nno:NONO_c50720 or chk:D4L85_07705 or nno:NONO_c20240 or nno:NONO_c42100 or gta:BCM27_18990

8. Isovaleryl-Coa Dehydrogenase, EC 1.3.8.4, 1.3.99.10, 1.3.99.3
   Isovaleryl-CoA + FAD ⇌ FADH2 + Dimethylacryloyl-CoA  (cytosol)
   Genes: nno:NONO_c43060 or rrz:CS378_12610 or fre:Franean1_4497 or nno:NONO_c43110 or eke:EK0264_09235 or nfr:ERS450000_00671 or rpa:RPA1710 or nno:NONO_c44280 or tbh:Tbon_09115 or nno:NONO_c16700 or nno:NONO_c39370 or rca:Rcas_1889 or rpa:RPA1709 or mmi:MMAR_3982 or rav:AAT18_21735 or nno:NONO_c04570 or rpe:RPE_3823 or rpa:RPA4798 or nno:NONO_c40810 or psee:FRP1_20730 or nno:NONO_c42530 or fal:FRAAL2621 or rha:RHA1_ro10306 or paut:Pdca_33090 or nno:NONO_c23200 or rhod:AOT96_20875 or mir:OCQ_28740 or nno:NONO_c48350 or gor:KTR9_0548 or mdu:MDUV_19660 or otk:C6570_01050 or dit:C3V38_05995 or nbr:O3I_019270 or rrt:4535765_00869 or sand:H3309_14440 or nno:NONO_c50960 or bbet:F8237_09150 or gta:BCM27_19030 or amyc:CU254_19360 or rpc:RPC_2197 or tpro:Ga0080559_TMP186 or nno:NONO_c71940 or nno:NONO_c31630 or rpx:Rpdx1_4212

9. Enoyl-Coa Hydratase, 3-Hydroxyisovaleryl-Coa Forming, EC 4.2.1.17
   H2O + Dimethylacryloyl-CoA ⇌ 3-Hydroxyisovaleryl-CoA  (cytosol)
   Genes: nno:NONO_c42430 or nno:NONO_c42720 or mye:AB431_01850 or rop:ROP_25300 or swi:Swit_0385 or nno:NONO_c43460 or nno:NONO_c19740 or nno:NONO_c12170 or sphr:BSY17_3460 or nno:NONO_c43290 or rop:ROP_17900 or nno:NONO_c05110 or fre:Franean1_2724 or nno:NONO_c71900 or nno:NONO_c05250 or nno:NONO_c52940 or nfa:NFA_33800 or msal:DSM43276_00697 or nno:NONO_c06770 or nno:NONO_c62120 or nno:NONO_c68130 or mcht:MCHIJ_42380 or nno:NONO_c07390 or nno:NONO_c08320 or nno:NONO_c12150 or nno:NONO_c02870 or dex:HWD60_13890 or sdf:ACG33_12435 or nno:NONO_c04130 or nno:NONO_c03500 or nno:NONO_c61350 or nno:NONO_c40380

10. Beta-Methylcrotonyl-Coa Carboxylase, EC 6.4.1.4
   ATP + H2CO3 + Dimethylacryloyl-CoA → ADP + Phosphate + H+ + 3-Methylglutaconyl-CoA  (cytosol)
   Genes: nno:NONO_c68570 or pbf:CFX0092_A2467

11. (S)-3-Hydroxyisobutyryl-CoA hydro-lyase, EC 4.2.1.17
   Methacrylyl-CoA + H2O ⇌ (S)-3-Hydroxyisobutyryl-CoA  (cytosol)
   Genes: nno:NONO_c42430 or nno:NONO_c42720 or mye:AB431_01850 or rop:ROP_25300 or swi:Swit_0385 or nno:NONO_c43460 or nno:NONO_c19740 or nno:NONO_c12170 or sphr:BSY17_3460 or nno:NONO_c43290 or rop:ROP_17900 or nno:NONO_c05110 or fre:Franean1_2724 or nno:NONO_c71900 or nno:NONO_c05250 or nno:NONO_c52940 or nfa:NFA_33800 or msal:DSM43276_00697 or nno:NONO_c06770 or nno:NONO_c62120 or nno:NONO_c68130 or mcht:MCHIJ_42380 or nno:NONO_c07390 or nno:NONO_c08320 or nno:NONO_c12150 or nno:NONO_c02870 or dex:HWD60_13890 or sdf:ACG33_12435 or nno:NONO_c04130 or nno:NONO_c03500 or nno:NONO_c61350 or nno:NONO_c40380

12. Unsaturated Acyl-Coa Hydratase, EC 4.2.1.17
   2-methyl-3-hydroxy-butyryl-CoA ⇌ Tiglyl-CoA + H2O  (cytosol)
   Genes: nno:NONO_c42430 or nno:NONO_c42720 or mye:AB431_01850 or rop:ROP_25300 or swi:Swit_0385 or nno:NONO_c43460 or nno:NONO_c19740 or nno:NONO_c12170 or sphr:BSY17_3460 or nno:NONO_c43290 or rop:ROP_17900 or nno:NONO_c05110 or fre:Franean1_2724 or nno:NONO_c71900 or nno:NONO_c05250 or nno:NONO_c52940 or nfa:NFA_33800 or msal:DSM43276_00697 or nno:NONO_c06770 or nno:NONO_c62120 or nno:NONO_c68130 or mcht:MCHIJ_42380 or nno:NONO_c07390 or nno:NONO_c08320 or nno:NONO_c12150 or nno:NONO_c02870 or dex:HWD60_13890 or sdf:ACG33_12435 or nno:NONO_c04130 or nno:NONO_c03500 or nno:NONO_c61350 or nno:NONO_c40380

13. (2S,3S)-3-hydroxy-2-methylbutanoyl-CoA:NAD+ oxidoreductase, EC 1.1.1.178, 1.1.1.35
   NAD + 2-methyl-3-hydroxy-butyryl-CoA ⇌ NADH + H+ + 2-Methylacetoacetyl-CoA  (cytosol)
   Genes: rop:ROP_25300 or vig:BKP57_16440 or bhk:B4U37_08440 or sale:EPH95_16455 or nno:NONO_c02870

14. (R)-Methylmalonyl-Coa Coa-Carbonylmutase, EC 5.4.99.2
   L-methylmalonyl-CoA ⇌ Succinyl-CoA  (cytosol)
   Genes: nno:NONO_c41050 or nno:NONO_c41590 or nno:NONO_c41580 or nno:NONO_c41040 or lis:LIL_20263 or pfla:Pflav_041560

15. Valine Transaminase, EC 2.6.1.42, 2.6.1.6
   2-Oxoglutarate + L-Valine ⇌ L-Glutamate + 3-Methyl-2-oxobutanoate  (cytosol)
   Genes: nno:NONO_c22830

16. Isoleucine Transaminase, EC 2.6.1.42
   L-Isoleucine + 2-Oxoglutarate ⇌ L-Glutamate + 3MOP  (cytosol)
   Genes: nno:NONO_c22830

17. BRANCHED-CHAINAMINOTRANSFERLEU-RXN, EC 2.6.1.42, 2.6.1.6, 2.6.1.67
   L-Leucine + 2-Oxoglutarate ⇌ L-Glutamate + 4MOP  (cytosol)
   Genes: nno:NONO_c22830

18. 3-methyl-2-oxobutanoate dehydrogenase, 4-Methyl-2-oxopentanoate transforming, EC 1.2.4.4
   TPP + 4MOP + H+ ⇌ 3-Methyl-1-hydroxybutyl-TPP + CO2  (cytosol)
   Genes: phm:PSMK_10410 or nno:NONO_c44760 or stq:Spith_2022

19. 3-methyl-2-oxobutanoate dehydrogenase, 3-Methyl-2-oxopentanoate transforming, EC 1.2.4.4
   3MOP + TPP + H+ ⇌ 2-Methyl-1-hydroxybutyl-TPP + CO2  (cytosol)
   Genes: phm:PSMK_10410 or nno:NONO_c44760 or stq:Spith_2022

20. 3-methyl-2-oxobutanoate dehydrogenase, EC 1.2.4.4
   TPP + H+ + 3-Methyl-2-oxobutanoate ⇌ CO2 + 2-Methyl-1-hydroxypropyl-TPP  (cytosol)
   Genes: phm:PSMK_10410 or nno:NONO_c44760 or stq:Spith_2022

21. 3-methyl-2-oxobutanoate dehydrogenase, 2-Methyl-1-hydroxypropyl-ThPP transforming, EC 1.2.4.4
   2-Methyl-1-hydroxypropyl-TPP + Lipoamide ⇌ TPP + S-(2-Methylpropionyl)-dihydrolipoamide  (cytosol)
   Genes: phm:PSMK_10410 or nno:NONO_c44760 or stq:Spith_2022

Subsystem: Valine, leucine and isoleucine degradation